Lipoprotein biosynthesis (diacylglyceryl transfer) in Pseudomonas simiae

Class: Protein modification. Proteins placed by automatic annotation (unreviewed entries).

Member: phosphatidylglycerol--prolipoprotein diacylglyceryl transferase (EC 2.5.1.145). Genes: lgt (PS417_26970, A0A1N7U2W1)
  L-cysteinyl-[prolipoprotein] + a 1,2-diacyl-sn-glycero-3-phospho-(1'-sn-glycerol) = an S-1,2-diacyl-sn-glyceryl-L-cysteinyl-[prolipoprotein] + sn-glycerol 1-phosphate + H(+) [RHEA:56712]
